Organism: Martelella mediterranea DSM 17316 MACL11, genome GCF_002043005.1 (Alphaproteobacteria); 11 of 11 orthologous groups of one pathway present.

- MurA, UDP-N-acetylglucosamine enolpyruvyl transferase (COG0766; EC 2.5.1.7): Mame_RS11015 (WP_018067562.1, 430 aa)
- MurB, UDP-N-acetylmuramate dehydrogenase (COG0812; 1.3.1.98): Mame_RS15445 (WP_018065970.1, 328 aa)
- MurC, UDP-N-acetylmuramate-alanine ligase (COG0773; EC 6.3.2.8): Mame_RS12425 (WP_018063599.1, 466 aa)
- MurD, UDP-N-acetylmuramoylalanine-D-glutamate ligase (COG0771; EC 6.3.2.9): Mame_RS12410 (WP_018063602.1, 468 aa)
- MurE, UDP-N-acetylmuramyl tripeptide synthase (COG0769; EC 6.3.2.13): Mame_RS12395 (WP_018063605.1, 487 aa)
- MurF, UDP-N-acetylmuramyl pentapeptide synthase (COG0770; EC 6.3.2.10): Mame_RS12400 (WP_026173263.1, 473 aa)
- Rfe, UDP-N-acetylmuramyl pentapeptide phosphotransferase/UDP-N-acetylglucosamine-1-phosphate transferase (COG0472; EC 2.7.8.13): Mame_RS12405 (WP_018063603.1, 366 aa), Mame_RS20715 (WP_018064509.1, 332 aa)
- MurG, UDP-N-acetylglucosamine:LPS N-acetylglucosamine transferase (COG0707; EC 2.4.1.227): Mame_RS12420 (WP_026173262.1, 369 aa)
- MurI, Glutamate racemase (COG0796; EC 5.1.1.3): Mame_RS15050 (WP_018067850.1, 272 aa)
- DdlA, D-alanine-D-alanine ligase (COG1181; EC 6.3.2.4): Mame_RS00130 (WP_018063539.1, 604 aa), Mame_RS12440 (WP_026173931.1, 307 aa)
- Alr, Alanine racemase (COG0787; EC 5.1.1.1): Mame_RS13335 (WP_018066482.1, 388 aa)

Pathway or system: Mureine biosynthesis.
